L-ascorbate biosynthesis via UDP-alpha-D-glucuronate pathway in Prolemur simus

Class: Cofactor biosynthesis. Proteins placed by automatic annotation (unreviewed entries).

Sub-pathway: L-ascorbate from UDP-alpha-D-glucuronate
Step 4 of 4: L-gulonolactone oxidase (EC 1.1.3.8). Genes: ENSPSMG00000011018.1 (A0A8C8ZGA2)
  L-gulono-1,4-lactone + O2 = L-ascorbate + H2O2 + H(+) [RHEA:32363]
